L-leucine biosynthesis in Meiothermus luteus

Class: Amino-acid biosynthesis. Proteins placed by automatic annotation (unreviewed entries).

Sub-pathway: L-leucine from 3-methyl-2-oxobutanoate
Step 1 of 4: 2-isopropylmalate synthase (EC 2.3.3.13). Genes: leuA (Mlute_01472, A0A399EU69)
  3-methyl-2-oxobutanoate + acetyl-CoA + H2O = (2S)-2-isopropylmalate + CoA + H(+) [RHEA:21524]
Step 2 of 4: 3-isopropylmalate dehydratase (EC 4.2.1.33). Genes: leuC1 (Mlute_01925, A0A399EHZ6), leuD (Mlute_01923, A0A399EP97), hacB (Mlute_00381, A0A399EX92), hacA (Mlute_00382, A0A399F034)
  (2R,3S)-3-isopropylmalate = (2S)-2-isopropylmalate [RHEA:32287]
Step 3 of 4: 3-isopropylmalate dehydrogenase (EC 1.1.1.85). Genes: leuB (Mlute_01922, A0A399EQ91)
  (2R,3S)-3-isopropylmalate + NAD(+) = 4-methyl-2-oxopentanoate + CO2 + NADH [RHEA:32271]
Step 4 of 4: branched-chain-amino-acid transaminase (EC 2.6.1.42). Genes: ilvE (Mlute_00553, A0A399F1B1)
  L-leucine + 2-oxoglutarate = 4-methyl-2-oxopentanoate + L-glutamate [RHEA:18321]
  L-isoleucine + 2-oxoglutarate = (S)-3-methyl-2-oxopentanoate + L-glutamate [RHEA:24801]
  L-valine + 2-oxoglutarate = 3-methyl-2-oxobutanoate + L-glutamate [RHEA:24813]
